# Cornified envelope formation - Pseudoduganella flava
KEGG pathway mfla04382
Organism: Pseudoduganella flava (Prokaryotes > Bacteria > Betaproteobacteria > Pseudoduganella)
Genes are placed on KEGG's reference pathway by orthology. The organism may not use every step.
Class: Organismal Systems > Development and regeneration

Genes
- GO485_13675: glycosyl hydrolase [K01201; EC 3.2.1.45]
- GO485_08260: histidine ammonia-lyase [K01745; EC 4.3.1.3]
- hutH (GO485_12490): histidine ammonia-lyase [K01745; EC 4.3.1.3]
